# SapurV1A.0027s0350 targets (part 1 of 2)

Organism: Salix purpurea
Source: PlantRegMap
Method: promoter scan with the factor's binding motif, no further support

Genes with the motif in their promoter (2145):
SapurV1A.0572s0030, SapurV1A.0195s0260, SapurV1A.1378s0020, SapurV1A.0042s0780, SapurV1A.0077s0100, SapurV1A.0260s0170, SapurV1A.0646s0030, SapurV1A.0056s0150, SapurV1A.2197s0040, SapurV1A.0685s0200, SapurV1A.0447s0020, SapurV1A.0001s1760, SapurV1A.0010s0460, SapurV1A.0371s0150, SapurV1A.1886s0020, SapurV1A.0371s0300, SapurV1A.0798s0200, SapurV1A.0223s0170, SapurV1A.0081s0500, SapurV1A.0321s0120, SapurV1A.0301s0130, SapurV1A.0199s0310, SapurV1A.0295s0070, SapurV1A.0144s0260, SapurV1A.0311s0230,
SapurV1A.0021s0970, SapurV1A.1206s0050, SapurV1A.0089s0500, SapurV1A.1436s0040, SapurV1A.1107s0060, SapurV1A.0490s0080, SapurV1A.0397s0010, SapurV1A.0511s0140, SapurV1A.0007s0760, SapurV1A.0356s0180, SapurV1A.0647s0050, SapurV1A.0139s0500, SapurV1A.0059s0630, SapurV1A.0573s0060, SapurV1A.0920s0070, SapurV1A.0088s0420, SapurV1A.0002s0880, SapurV1A.0122s0150, SapurV1A.0518s0030, SapurV1A.0218s0290, SapurV1A.0166s0170, SapurV1A.0146s0010, SapurV1A.1199s0020, SapurV1A.6524s0010, SapurV1A.0086s0670,
SapurV1A.0016s0960, SapurV1A.0802s0120, SapurV1A.0035s0500, SapurV1A.0183s0150, SapurV1A.0971s0070, SapurV1A.0637s0160, SapurV1A.0322s0190, SapurV1A.2835s0010, SapurV1A.0948s0160, SapurV1A.0059s0770, SapurV1A.0051s0710, SapurV1A.0871s0090, SapurV1A.0001s1560, SapurV1A.0098s0130, SapurV1A.1931s0010, SapurV1A.0056s0770, SapurV1A.0340s0200, SapurV1A.0857s0230, SapurV1A.0505s0050, SapurV1A.0924s0020, SapurV1A.1007s0050, SapurV1A.0444s0110, SapurV1A.4159s0010, SapurV1A.0064s0280, SapurV1A.0501s0140,
SapurV1A.0701s0140, SapurV1A.0147s0410, SapurV1A.0082s0200, SapurV1A.1638s0030, SapurV1A.1191s0040, SapurV1A.0252s0150, SapurV1A.0525s0090, SapurV1A.0457s0080, SapurV1A.0242s0050, SapurV1A.0777s0150, SapurV1A.0037s0480, SapurV1A.2256s0020, SapurV1A.0090s0450, SapurV1A.0200s0150, SapurV1A.0030s0070, SapurV1A.0021s0890, SapurV1A.1496s0020, SapurV1A.0379s0050, SapurV1A.0153s0450, SapurV1A.5382s0010, SapurV1A.0006s0340, SapurV1A.1176s0040, SapurV1A.1131s0040, SapurV1A.0695s0030, SapurV1A.2753s0020,
SapurV1A.0601s0130, SapurV1A.0288s0130, SapurV1A.0547s0050, SapurV1A.0088s0250, SapurV1A.0004s0930, SapurV1A.0037s0060, SapurV1A.0278s0290, SapurV1A.1442s0060, SapurV1A.0106s0100, SapurV1A.0301s0160, SapurV1A.0311s0220, SapurV1A.0312s0100, SapurV1A.1306s0030, SapurV1A.3078s0010, SapurV1A.1221s0040, SapurV1A.0895s0080, SapurV1A.0580s0140, SapurV1A.0372s0070, SapurV1A.2753s0010, SapurV1A.0463s0050, SapurV1A.0566s0050, SapurV1A.0487s0130, SapurV1A.1119s0030, SapurV1A.0158s0340, SapurV1A.0353s0180,
SapurV1A.0998s0030, SapurV1A.0001s1720, SapurV1A.1030s0110, SapurV1A.0036s1000, SapurV1A.0374s0020, SapurV1A.1483s0040, SapurV1A.0825s0080, SapurV1A.0757s0090, SapurV1A.0159s0420, SapurV1A.3489s0020, SapurV1A.0996s0070, SapurV1A.1752s0040, SapurV1A.1658s0010, SapurV1A.0089s0040, SapurV1A.0387s0230, SapurV1A.2213s0020, SapurV1A.0056s0610, SapurV1A.1801s0040, SapurV1A.0920s0100, SapurV1A.0079s0150, SapurV1A.1677s0020, SapurV1A.0933s0010, SapurV1A.0163s0080, SapurV1A.0359s0330, SapurV1A.0539s0190,
SapurV1A.3109s0020, SapurV1A.1190s0100, SapurV1A.0089s0520, SapurV1A.1480s0090, SapurV1A.0869s0210, SapurV1A.0476s0130, SapurV1A.0338s0270, SapurV1A.1800s0060, SapurV1A.0004s0610, SapurV1A.0511s0260, SapurV1A.0283s0280, SapurV1A.0974s0110, SapurV1A.0167s0440, SapurV1A.0845s0130, SapurV1A.0201s0260, SapurV1A.0346s0020, SapurV1A.0577s0040, SapurV1A.0952s0030, SapurV1A.2029s0010, SapurV1A.0754s0030, SapurV1A.0042s0130, SapurV1A.0684s0020, SapurV1A.0219s0430, SapurV1A.0115s0120, SapurV1A.0699s0130,
SapurV1A.0010s0860, SapurV1A.0022s0470, SapurV1A.0430s0170, SapurV1A.0540s0130, SapurV1A.0016s0440, SapurV1A.0171s0440, SapurV1A.0273s0050, SapurV1A.1296s0040, SapurV1A.1107s0030, SapurV1A.0264s0030, SapurV1A.1095s0060, SapurV1A.0783s0120, SapurV1A.0394s0280, SapurV1A.2931s0010, SapurV1A.0802s0200, SapurV1A.0010s0550, SapurV1A.1200s0050, SapurV1A.0439s0260, SapurV1A.1101s0050, SapurV1A.1466s0010, SapurV1A.0259s0060, SapurV1A.0530s0080, SapurV1A.0375s0020, SapurV1A.0450s0190, SapurV1A.0606s0130,
SapurV1A.1363s0050, SapurV1A.0095s0230, SapurV1A.0333s0020, SapurV1A.0923s0070, SapurV1A.0779s0140, SapurV1A.0487s0160, SapurV1A.2338s0020, SapurV1A.0349s0110, SapurV1A.3084s0010, SapurV1A.0643s0030, SapurV1A.0091s0300, SapurV1A.2612s0010, SapurV1A.0364s0100, SapurV1A.0702s0050, SapurV1A.0216s0160, SapurV1A.0134s0040, SapurV1A.0286s0040, SapurV1A.1433s0010, SapurV1A.3238s0020, SapurV1A.0200s0380, SapurV1A.1012s0060, SapurV1A.0690s0040, SapurV1A.0399s0190, SapurV1A.0063s0200, SapurV1A.0146s0060,
SapurV1A.0023s0850, SapurV1A.0772s0140, SapurV1A.0016s1240, SapurV1A.0063s0180, SapurV1A.0505s0040, SapurV1A.0919s0130, SapurV1A.0708s0260, SapurV1A.0368s0300, SapurV1A.0069s0180, SapurV1A.0305s0170, SapurV1A.1206s0040, SapurV1A.0084s0550, SapurV1A.0953s0070, SapurV1A.3847s0010, SapurV1A.1543s0020, SapurV1A.0061s0550, SapurV1A.1530s0040, SapurV1A.0476s0190, SapurV1A.5954s0010, SapurV1A.0310s0010, SapurV1A.2079s0010, SapurV1A.0356s0200, SapurV1A.1376s0020, SapurV1A.0048s0520, SapurV1A.0149s0050,
SapurV1A.1286s0080, SapurV1A.0474s0270, SapurV1A.0390s0010, SapurV1A.0218s0020, SapurV1A.0024s0290, SapurV1A.0569s0060, SapurV1A.0285s0090, SapurV1A.0469s0130, SapurV1A.0662s0030, SapurV1A.0014s0790, SapurV1A.0052s0640, SapurV1A.0918s0060, SapurV1A.6810s0010, SapurV1A.2002s0030, SapurV1A.0113s0470, SapurV1A.0061s0390, SapurV1A.0735s0160, SapurV1A.3403s0010, SapurV1A.0095s0190, SapurV1A.0020s0230, SapurV1A.0057s0140, SapurV1A.0253s0390, SapurV1A.0662s0170, SapurV1A.0081s0030, SapurV1A.0961s0150,
SapurV1A.0056s0240, SapurV1A.0045s0320, SapurV1A.1150s0010, SapurV1A.0510s0140, SapurV1A.0213s0030, SapurV1A.0158s0510, SapurV1A.0013s1110, SapurV1A.1007s0040, SapurV1A.0301s0050, SapurV1A.0127s0220, SapurV1A.0248s0130, SapurV1A.0115s0200, SapurV1A.1412s0120, SapurV1A.0566s0150, SapurV1A.1236s0080, SapurV1A.0125s0460, SapurV1A.0770s0070, SapurV1A.2860s0030, SapurV1A.4335s0010, SapurV1A.0067s0600, SapurV1A.1532s0030, SapurV1A.0518s0040, SapurV1A.1239s0020, SapurV1A.0013s0250, SapurV1A.0477s0140,
SapurV1A.0378s0090, SapurV1A.0133s0390, SapurV1A.1176s0060, SapurV1A.0766s0020, SapurV1A.1138s0050, SapurV1A.2070s0020, SapurV1A.1182s0020, SapurV1A.0207s0260, SapurV1A.0057s0320, SapurV1A.0453s0020, SapurV1A.0345s0070, SapurV1A.0728s0210, SapurV1A.0816s0100, SapurV1A.2036s0030, SapurV1A.0395s0170, SapurV1A.1223s0020, SapurV1A.0411s0090, SapurV1A.0622s0140, SapurV1A.1462s0010, SapurV1A.0052s0540, SapurV1A.0145s0400, SapurV1A.0002s1120, SapurV1A.0266s0240, SapurV1A.0330s0250, SapurV1A.0826s0050,
SapurV1A.0417s0250, SapurV1A.0269s0010, SapurV1A.2670s0010, SapurV1A.0282s0150, SapurV1A.0855s0030, SapurV1A.0008s0740, SapurV1A.0340s0020, SapurV1A.0256s0030, SapurV1A.1078s0100, SapurV1A.0009s0160, SapurV1A.0306s0340, SapurV1A.1977s0020, SapurV1A.0970s0120, SapurV1A.0840s0040, SapurV1A.0597s0060, SapurV1A.0023s0050, SapurV1A.5118s0010, SapurV1A.0188s0390, SapurV1A.0773s0160, SapurV1A.0063s0130, SapurV1A.1915s0040, SapurV1A.1409s0110, SapurV1A.0453s0130, SapurV1A.0139s0350, SapurV1A.1638s0080,
SapurV1A.0199s0340, SapurV1A.1100s0090, SapurV1A.2516s0040, SapurV1A.2025s0010, SapurV1A.1751s0010, SapurV1A.1015s0050, SapurV1A.0306s0310, SapurV1A.0207s0050, SapurV1A.0747s0130, SapurV1A.2247s0030, SapurV1A.0015s0210, SapurV1A.0430s0050, SapurV1A.0376s0270, SapurV1A.0077s0370, SapurV1A.4794s0010, SapurV1A.0074s0210, SapurV1A.0266s0410, SapurV1A.7550s0010, SapurV1A.0219s0050, SapurV1A.0133s0200, SapurV1A.0063s0080, SapurV1A.1262s0010, SapurV1A.0878s0080, SapurV1A.1044s0210, SapurV1A.0580s0040,
SapurV1A.1092s0120, SapurV1A.0218s0100, SapurV1A.1513s0020, SapurV1A.1472s0110, SapurV1A.1096s0020, SapurV1A.0776s0160, SapurV1A.0441s0060, SapurV1A.1023s0090, SapurV1A.0943s0060, SapurV1A.0241s0130, SapurV1A.0035s0680, SapurV1A.0183s0160, SapurV1A.1160s0090, SapurV1A.0416s0100, SapurV1A.0017s0550, SapurV1A.0149s0210, SapurV1A.0010s0140, SapurV1A.0671s0090, SapurV1A.0082s0420, SapurV1A.0263s0120, SapurV1A.0673s0130, SapurV1A.0522s0120, SapurV1A.0261s0030, SapurV1A.1038s0070, SapurV1A.3780s0010,
SapurV1A.0012s0210, SapurV1A.0090s0680, SapurV1A.0923s0020, SapurV1A.0218s0040, SapurV1A.0294s0310, SapurV1A.0406s0100, SapurV1A.1264s0050, SapurV1A.0574s0260, SapurV1A.2432s0020, SapurV1A.0851s0080, SapurV1A.2188s0030, SapurV1A.0185s0280, SapurV1A.1001s0020, SapurV1A.1375s0010, SapurV1A.1532s0090, SapurV1A.1356s0040, SapurV1A.1308s0060, SapurV1A.0223s0350, SapurV1A.0340s0250, SapurV1A.0084s0220, SapurV1A.0773s0090, SapurV1A.0006s1480, SapurV1A.0181s0280, SapurV1A.0085s0220, SapurV1A.0079s0250,
SapurV1A.0147s0040, SapurV1A.0153s0320, SapurV1A.0009s1140, SapurV1A.1546s0040, SapurV1A.0783s0180, SapurV1A.0106s0030, SapurV1A.0419s0010, SapurV1A.0272s0250, SapurV1A.0379s0060, SapurV1A.0043s0600, SapurV1A.0446s0150, SapurV1A.1836s0060, SapurV1A.0316s0100, SapurV1A.0135s0290, SapurV1A.0046s0350, SapurV1A.0952s0080, SapurV1A.0352s0110, SapurV1A.0014s1110, SapurV1A.0910s0080, SapurV1A.0255s0150, SapurV1A.0232s0020, SapurV1A.3579s0010, SapurV1A.0126s0020, SapurV1A.1977s0010, SapurV1A.0122s0400,
SapurV1A.0309s0250, SapurV1A.5889s0010, SapurV1A.0742s0140, SapurV1A.1189s0040, SapurV1A.0081s0180, SapurV1A.1683s0070, SapurV1A.0176s0020, SapurV1A.0386s0010, SapurV1A.0047s0360, SapurV1A.0716s0150, SapurV1A.0036s0180, SapurV1A.0103s0330, SapurV1A.1041s0040, SapurV1A.0011s0430, SapurV1A.0330s0190, SapurV1A.1327s0080, SapurV1A.0034s0390, SapurV1A.0012s0580, SapurV1A.0963s0030, SapurV1A.0019s0070, SapurV1A.0346s0140, SapurV1A.0465s0220, SapurV1A.6808s0010, SapurV1A.0302s0090, SapurV1A.1737s0020,
SapurV1A.0079s0240, SapurV1A.1723s0030, SapurV1A.0042s0250, SapurV1A.5931s0010, SapurV1A.0619s0160, SapurV1A.0020s0550, SapurV1A.1912s0020, SapurV1A.0077s0490, SapurV1A.0371s0410, SapurV1A.0990s0020, SapurV1A.1068s0050, SapurV1A.1251s0050, SapurV1A.2498s0010, SapurV1A.1660s0030, SapurV1A.4259s0020, SapurV1A.1249s0030, SapurV1A.0612s0010, SapurV1A.0243s0240, SapurV1A.0409s0130, SapurV1A.0971s0050, SapurV1A.0455s0140, SapurV1A.0637s0070, SapurV1A.0033s0240, SapurV1A.0068s0830, SapurV1A.0130s0500,
SapurV1A.2735s0020, SapurV1A.1759s0010, SapurV1A.3252s0020, SapurV1A.1428s0070, SapurV1A.3675s0020, SapurV1A.0126s0280, SapurV1A.0766s0190, SapurV1A.2596s0010, SapurV1A.0735s0010, SapurV1A.0302s0040, SapurV1A.0893s0040, SapurV1A.0029s0620, SapurV1A.0953s0030, SapurV1A.0034s0170, SapurV1A.0508s0050, SapurV1A.0172s0340, SapurV1A.0553s0010, SapurV1A.0109s0220, SapurV1A.0045s0510, SapurV1A.0154s0010, SapurV1A.0310s0160, SapurV1A.0586s0060, SapurV1A.2239s0010, SapurV1A.0500s0060, SapurV1A.2941s0020,
SapurV1A.0314s0290, SapurV1A.0770s0130, SapurV1A.1412s0010, SapurV1A.0260s0270, SapurV1A.0773s0060, SapurV1A.0255s0060, SapurV1A.0085s0420, SapurV1A.0400s0100, SapurV1A.1148s0060, SapurV1A.0075s0130, SapurV1A.0001s1610, SapurV1A.0218s0470, SapurV1A.0215s0210, SapurV1A.2300s0010, SapurV1A.0195s0220, SapurV1A.1133s0030, SapurV1A.1069s0080, SapurV1A.0465s0330, SapurV1A.0141s0070, SapurV1A.0263s0030, SapurV1A.2581s0010, SapurV1A.0186s0220, SapurV1A.0063s0140, SapurV1A.0206s0310, SapurV1A.0360s0180,
SapurV1A.0812s0020, SapurV1A.0074s0110, SapurV1A.0045s0350, SapurV1A.0203s0230, SapurV1A.2277s0010, SapurV1A.0685s0130, SapurV1A.1409s0040, SapurV1A.0078s0110, SapurV1A.0150s0280, SapurV1A.0176s0420, SapurV1A.0162s0120, SapurV1A.0088s0200, SapurV1A.0006s0940, SapurV1A.0056s0220, SapurV1A.0465s0010, SapurV1A.0256s0080, SapurV1A.0039s0610, SapurV1A.1377s0010, SapurV1A.1720s0030, SapurV1A.0794s0030, SapurV1A.0096s0360, SapurV1A.0312s0130, SapurV1A.0345s0290, SapurV1A.2985s0020, SapurV1A.0136s0290,
SapurV1A.0598s0040, SapurV1A.0683s0010, SapurV1A.0183s0330, SapurV1A.0028s0140, SapurV1A.0053s0390, SapurV1A.0338s0040, SapurV1A.0220s0460, SapurV1A.1366s0100, SapurV1A.0001s2570, SapurV1A.1001s0050, SapurV1A.0219s0180, SapurV1A.2051s0020, SapurV1A.0353s0030, SapurV1A.0154s0070, SapurV1A.0047s0410, SapurV1A.0850s0170, SapurV1A.1416s0020, SapurV1A.0500s0110, SapurV1A.3048s0020, SapurV1A.0739s0190, SapurV1A.1073s0040, SapurV1A.0031s0230, SapurV1A.0803s0120, SapurV1A.1579s0040, SapurV1A.0468s0270,
SapurV1A.5129s0010, SapurV1A.0033s0600, SapurV1A.1211s0070, SapurV1A.0011s0570, SapurV1A.0240s0050, SapurV1A.0004s0190, SapurV1A.0206s0320, SapurV1A.0201s0060, SapurV1A.2072s0010, SapurV1A.0006s0210, SapurV1A.0976s0070, SapurV1A.0021s0680, SapurV1A.0054s0090, SapurV1A.0657s0180, SapurV1A.0367s0320, SapurV1A.0773s0100, SapurV1A.2165s0010, SapurV1A.0270s0030, SapurV1A.0010s1130, SapurV1A.1176s0140, SapurV1A.0557s0040, SapurV1A.0357s0080, SapurV1A.0390s0270, SapurV1A.1121s0060, SapurV1A.0656s0140,
SapurV1A.0267s0050, SapurV1A.0213s0330, SapurV1A.0272s0180, SapurV1A.0512s0130, SapurV1A.0971s0080, SapurV1A.0231s0100, SapurV1A.0589s0100, SapurV1A.0390s0300, SapurV1A.2367s0010, SapurV1A.0165s0180, SapurV1A.0130s0150, SapurV1A.0022s0490, SapurV1A.0034s0180, SapurV1A.0806s0150, SapurV1A.0020s0530, SapurV1A.0045s0360, SapurV1A.0231s0230, SapurV1A.0145s0440, SapurV1A.0322s0230, SapurV1A.0003s0020, SapurV1A.0016s1290, SapurV1A.3400s0020, SapurV1A.0894s0180, SapurV1A.0453s0190, SapurV1A.0038s0090,
SapurV1A.5012s0020, SapurV1A.1240s0060, SapurV1A.0447s0170, SapurV1A.6167s0010, SapurV1A.0537s0070, SapurV1A.0141s0020, SapurV1A.0056s0310, SapurV1A.0703s0040, SapurV1A.0442s0020, SapurV1A.1313s0100, SapurV1A.0321s0220, SapurV1A.0411s0050, SapurV1A.0345s0180, SapurV1A.0176s0370, SapurV1A.0627s0080, SapurV1A.0147s0520, SapurV1A.1360s0030, SapurV1A.0762s0140, SapurV1A.0333s0050, SapurV1A.0580s0090, SapurV1A.1535s0050, SapurV1A.0036s0870, SapurV1A.0015s0590, SapurV1A.0455s0110, SapurV1A.0068s0750,
SapurV1A.0038s0810, SapurV1A.0449s0250, SapurV1A.0263s0360, SapurV1A.0076s0520, SapurV1A.0058s0260, SapurV1A.0550s0230, SapurV1A.0430s0220, SapurV1A.0035s0720, SapurV1A.1640s0010, SapurV1A.0794s0140, SapurV1A.1070s0120, SapurV1A.0010s0300, SapurV1A.0636s0150, SapurV1A.0475s0130, SapurV1A.1022s0040, SapurV1A.0926s0070, SapurV1A.0805s0160, SapurV1A.0914s0040, SapurV1A.0236s0260, SapurV1A.0554s0190, SapurV1A.0231s0180, SapurV1A.0271s0290, SapurV1A.0230s0050, SapurV1A.1388s0020, SapurV1A.2414s0010,
SapurV1A.1433s0050, SapurV1A.1229s0030, SapurV1A.2552s0010, SapurV1A.3386s0030, SapurV1A.0073s0380, SapurV1A.0102s0390, SapurV1A.0040s0130, SapurV1A.0858s0140, SapurV1A.1154s0070, SapurV1A.0016s0490, SapurV1A.0165s0040, SapurV1A.0478s0140, SapurV1A.1092s0110, SapurV1A.0258s0320, SapurV1A.0042s0050, SapurV1A.1042s0010, SapurV1A.0273s0110, SapurV1A.6501s0010, SapurV1A.0097s0060, SapurV1A.0608s0100, SapurV1A.0072s0450, SapurV1A.0549s0090, SapurV1A.0633s0170, SapurV1A.0030s0460, SapurV1A.0463s0160,
SapurV1A.1131s0030, SapurV1A.0735s0090, SapurV1A.0488s0120, SapurV1A.0647s0150, SapurV1A.1339s0060, SapurV1A.0186s0060, SapurV1A.0114s0050, SapurV1A.0202s0340, SapurV1A.0331s0120, SapurV1A.0013s0060, SapurV1A.0930s0090, SapurV1A.0301s0180, SapurV1A.0035s0090, SapurV1A.0009s0010, SapurV1A.8200s0010, SapurV1A.0173s0070, SapurV1A.0613s0040, SapurV1A.3936s0010, SapurV1A.1545s0020, SapurV1A.0016s0050, SapurV1A.0851s0070, SapurV1A.2386s0020, SapurV1A.2005s0060, SapurV1A.0417s0330, SapurV1A.1916s0020,
SapurV1A.0427s0180, SapurV1A.0087s0110, SapurV1A.0354s0190, SapurV1A.0274s0150, SapurV1A.1579s0010, SapurV1A.0550s0140, SapurV1A.0006s0980, SapurV1A.0001s0780, SapurV1A.0772s0080, SapurV1A.1267s0040, SapurV1A.0004s0810, SapurV1A.0056s0070, SapurV1A.1757s0010, SapurV1A.0076s0390, SapurV1A.0869s0090, SapurV1A.0080s0380, SapurV1A.0956s0010, SapurV1A.0468s0120, SapurV1A.0327s0170, SapurV1A.0937s0140, SapurV1A.0468s0210, SapurV1A.0670s0020, SapurV1A.2355s0010, SapurV1A.1897s0020, SapurV1A.1305s0040,
SapurV1A.1289s0040, SapurV1A.2585s0010, SapurV1A.1787s0020, SapurV1A.0255s0170, SapurV1A.1256s0040, SapurV1A.1144s0090, SapurV1A.0236s0320, SapurV1A.0766s0200, SapurV1A.0910s0100, SapurV1A.0138s0130, SapurV1A.1438s0050, SapurV1A.0266s0400, SapurV1A.0173s0010, SapurV1A.5147s0010, SapurV1A.0185s0040, SapurV1A.0159s0300, SapurV1A.3509s0010, SapurV1A.2439s0020, SapurV1A.0129s0190, SapurV1A.1603s0090, SapurV1A.1244s0060, SapurV1A.0348s0100, SapurV1A.0316s0040, SapurV1A.1510s0010, SapurV1A.0106s0480,
SapurV1A.0049s0230, SapurV1A.0215s0200, SapurV1A.0845s0090, SapurV1A.1469s0070, SapurV1A.5421s0010, SapurV1A.2415s0010, SapurV1A.0809s0040, SapurV1A.0831s0040, SapurV1A.0899s0170, SapurV1A.2248s0010, SapurV1A.0463s0170, SapurV1A.0165s0020, SapurV1A.0561s0280, SapurV1A.0012s0780, SapurV1A.0897s0070, SapurV1A.0059s0390, SapurV1A.0134s0030, SapurV1A.1543s0010, SapurV1A.0832s0090, SapurV1A.0484s0100, SapurV1A.1326s0050, SapurV1A.0469s0010, SapurV1A.0371s0010, SapurV1A.0622s0040, SapurV1A.0191s0220,
SapurV1A.5326s0010, SapurV1A.1240s0080, SapurV1A.0011s0540, SapurV1A.1031s0040, SapurV1A.3551s0010, SapurV1A.0194s0010, SapurV1A.0001s2770, SapurV1A.0746s0020, SapurV1A.0186s0450, SapurV1A.2885s0020, SapurV1A.0902s0030, SapurV1A.1758s0040, SapurV1A.0067s0370, SapurV1A.1588s0020, SapurV1A.1386s0050, SapurV1A.0051s0270, SapurV1A.0332s0100, SapurV1A.0383s0140, SapurV1A.1773s0040, SapurV1A.0219s0440, SapurV1A.1475s0100, SapurV1A.0490s0020, SapurV1A.0196s0070, SapurV1A.0354s0040, SapurV1A.0164s0370,
SapurV1A.1797s0050, SapurV1A.0743s0010, SapurV1A.0578s0060, SapurV1A.0808s0050, SapurV1A.0390s0290, SapurV1A.0543s0100, SapurV1A.0135s0540, SapurV1A.1773s0030, SapurV1A.0044s0030, SapurV1A.0063s0470, SapurV1A.2041s0020, SapurV1A.1895s0020, SapurV1A.0524s0160, SapurV1A.0798s0140, SapurV1A.0464s0270, SapurV1A.0170s0070, SapurV1A.0038s0470, SapurV1A.1122s0050, SapurV1A.0404s0010, SapurV1A.0321s0350, SapurV1A.0062s0290, SapurV1A.2234s0030, SapurV1A.0013s1160, SapurV1A.0596s0220, SapurV1A.0014s0930,
SapurV1A.1344s0030, SapurV1A.0077s0520, SapurV1A.0744s0120, SapurV1A.0532s0010, SapurV1A.0016s0650, SapurV1A.1079s0030, SapurV1A.0601s0140, SapurV1A.0158s0250, SapurV1A.0079s0230, SapurV1A.0302s0060, SapurV1A.0087s0160, SapurV1A.0453s0150, SapurV1A.0047s0280, SapurV1A.0110s0050, SapurV1A.0033s0670, SapurV1A.0525s0180, SapurV1A.0272s0070, SapurV1A.0656s0090, SapurV1A.0021s0540, SapurV1A.0686s0110, SapurV1A.0053s0350, SapurV1A.0064s0190, SapurV1A.0439s0250, SapurV1A.0394s0290, SapurV1A.0699s0270,
SapurV1A.1392s0060, SapurV1A.0635s0150, SapurV1A.0308s0240, SapurV1A.3369s0020, SapurV1A.0419s0070, SapurV1A.0826s0010, SapurV1A.0114s0040, SapurV1A.0114s0180, SapurV1A.0203s0120, SapurV1A.0130s0250, SapurV1A.0154s0330, SapurV1A.0302s0130, SapurV1A.0706s0090, SapurV1A.1287s0020, SapurV1A.1964s0020, SapurV1A.3780s0020, SapurV1A.1917s0030, SapurV1A.0579s0030, SapurV1A.1623s0060, SapurV1A.1043s0080, SapurV1A.1345s0010, SapurV1A.0019s0530, SapurV1A.1409s0020, SapurV1A.0024s0310, SapurV1A.2370s0020,
SapurV1A.4051s0010, SapurV1A.2086s0010, SapurV1A.0008s0490, SapurV1A.0095s0590, SapurV1A.0899s0090, SapurV1A.3903s0020, SapurV1A.0643s0160, SapurV1A.0070s0180, SapurV1A.0324s0230, SapurV1A.5351s0010, SapurV1A.1624s0020, SapurV1A.0147s0480, SapurV1A.0495s0020, SapurV1A.1085s0040, SapurV1A.3608s0010, SapurV1A.1388s0070, SapurV1A.1327s0070, SapurV1A.0337s0050, SapurV1A.1450s0020, SapurV1A.0010s0470, SapurV1A.0593s0060, SapurV1A.0910s0160, SapurV1A.2907s0010, SapurV1A.0770s0040, SapurV1A.0226s0300,
SapurV1A.0858s0060, SapurV1A.1648s0050, SapurV1A.1567s0020, SapurV1A.0816s0040, SapurV1A.1151s0100, SapurV1A.0989s0010, SapurV1A.0092s0170, SapurV1A.0011s0250, SapurV1A.0046s0010, SapurV1A.2810s0010, SapurV1A.1068s0070, SapurV1A.1014s0030, SapurV1A.3542s0010, SapurV1A.0476s0020, SapurV1A.2754s0020, SapurV1A.0005s0680, SapurV1A.0494s0130, SapurV1A.0213s0250, SapurV1A.0089s0170, SapurV1A.1357s0070, SapurV1A.0571s0120, SapurV1A.1383s0070, SapurV1A.0058s0540, SapurV1A.1328s0070, SapurV1A.1470s0010,
SapurV1A.1544s0090, SapurV1A.0077s0290, SapurV1A.4774s0010, SapurV1A.0136s0260, SapurV1A.0547s0030, SapurV1A.0237s0450, SapurV1A.0080s0010, SapurV1A.0138s0140, SapurV1A.0013s0900, SapurV1A.0223s0150, SapurV1A.0034s0220, SapurV1A.2807s0020, SapurV1A.0803s0130, SapurV1A.0514s0080, SapurV1A.0176s0410, SapurV1A.0155s0240, SapurV1A.0168s0430, SapurV1A.0514s0270, SapurV1A.0201s0040, SapurV1A.2325s0040, SapurV1A.0701s0110, SapurV1A.1615s0030, SapurV1A.0336s0110, SapurV1A.0121s0110, SapurV1A.0293s0010,
SapurV1A.5879s0010, SapurV1A.1134s0060, SapurV1A.0490s0200, SapurV1A.0092s0380, SapurV1A.0858s0130, SapurV1A.0101s0310, SapurV1A.0787s0010, SapurV1A.0223s0140, SapurV1A.0576s0040, SapurV1A.2221s0010, SapurV1A.0159s0310, SapurV1A.0268s0140, SapurV1A.0454s0160, SapurV1A.0757s0110, SapurV1A.0844s0040, SapurV1A.0016s0760, SapurV1A.0477s0040, SapurV1A.1190s0020, SapurV1A.0280s0190, SapurV1A.0555s0150, SapurV1A.3719s0030, SapurV1A.0030s0390, SapurV1A.0051s0140, SapurV1A.0486s0080, SapurV1A.0074s0150,
SapurV1A.0104s0430, SapurV1A.2871s0030, SapurV1A.5743s0010, SapurV1A.0625s0150, SapurV1A.0484s0250, SapurV1A.0014s0520, SapurV1A.0005s1370, SapurV1A.0249s0180, SapurV1A.0995s0040, SapurV1A.0353s0120, SapurV1A.0666s0120, SapurV1A.0488s0100, SapurV1A.0013s1020, SapurV1A.1239s0060, SapurV1A.3109s0030, SapurV1A.0377s0020, SapurV1A.0336s0060, SapurV1A.0289s0210, SapurV1A.0035s0900, SapurV1A.0004s0680, SapurV1A.0970s0080, SapurV1A.0722s0010, SapurV1A.1837s0050, SapurV1A.1023s0040, SapurV1A.3396s0020,
SapurV1A.1128s0090, SapurV1A.0049s0160, SapurV1A.0028s0160, SapurV1A.0277s0020, SapurV1A.0597s0070, SapurV1A.0400s0260, SapurV1A.0298s0050, SapurV1A.0988s0090, SapurV1A.0344s0240, SapurV1A.0569s0170, SapurV1A.0888s0160, SapurV1A.0136s0390, SapurV1A.0015s0740, SapurV1A.4200s0010, SapurV1A.4643s0010, SapurV1A.0019s0570, SapurV1A.0588s0220, SapurV1A.0406s0290, SapurV1A.0145s0190, SapurV1A.0706s0110, SapurV1A.0596s0160, SapurV1A.2815s0010, SapurV1A.0303s0090, SapurV1A.1003s0060, SapurV1A.1256s0050
